Pathway: Efferocytosis - Frateuria edaphi
KEGG pathway fed04148
Organism: Frateuria edaphi (Prokaryotes > Bacteria > other Gammaproteobacteria > Frateuria)
Derived from the reference map by orthology, which does not show that the pathway is active here.
Class: Cellular Processes > Transport and catabolism

[Genes]
rocF (LQ772_13910): arginase [K01476; EC 3.5.3.1]
petA (LQ772_04565): ubiquinol-cytochrome c reductase iron-sulfur subunit [K00411; EC 7.1.1.8]
